A KEGG organism pathway
Organism: Chelonia mydas (green sea turtle) (Eukaryotes > Animals > Reptiles > Testudines)
The steps and any description are KEGG's general ones. This genome's genes are matched to them by orthology.

Interactions and regulation (reference wiring, genes placed by orthology):
SORBS1 binds FLOT1/FLOT2.
RAPGEF1 binds CBL/CBLB.
RAPGEF1 activates RHOQ.
CRKL/CRK/102932780 [CRK] activates RHOQ.
EXOC7 binds RHOQ.
EXOC7 acts indirectly on SLC2A4.
SLC2A4 is linked to D-Glucose (relation type not given).
TRIP10 binds RHOQ.
TRIP10 acts indirectly on SLC2A4.
SOCS1 group (SOCS1, SOCS2, SOCS3, SOCS4, 102945560 [SOCS2], 114022638 [SOCS3]) inhibits INSR by dephosphorylation.
INSR activates SH2B2, CBL/CBLB, SHC1 group (SHC1, SHC2, SHC3, SHC4) and IRS1 group (IRS1, IRS2, IRS4, 119565054 [IRS1]) by phosphorylation.
SH2B2 activates and inhibits CBL/CBLB.
IRS1 group activates GRB2 and PIK3CA group (PIK3CA, PIK3CD, PIK3CB, PIK3R2, PIK3R1, 119565006 [PIK3CA_B_D], 102941819 [PIK3R1_2_3]).
PIK3CA group activates PRKCZ/PRKCI, PDPK1 and the complex of RPTOR + MTOR via Phosphatidylinositol-3,4,5-trisphosphate.
PRKCZ/PRKCI indirectly activates SLC2A4.
PRKCZ/PRKCI acts indirectly on SREBF1.
SREBF1 indirectly activates ACACA/ACACB, FASN, PKLR and HK3 group (HK3, HKDC1, HK2, GCK, 102934001 [HK]).
PDPK1 activates AKT3/AKT1/AKT2 and RPS6KB2/RPS6KB1 by phosphorylation.
PDPK1 activates PRKCZ/PRKCI by phosphorylation.
AKT3/AKT1/AKT2 activates PDE3B and the complex of RPTOR + MTOR by phosphorylation.
AKT3/AKT1/AKT2 inhibits FOXO1, GSK3B, BAD and TSC2 by phosphorylation.
AKT3/AKT1/AKT2 acts indirectly on PPP1CB group (PPP1CB, PPP1CA, PPP1CC, PPP1R3D, PPP1R3B, PPP1R3C, PPP1R3A, PPP1R3E, 102937166 [PPP1C], 102933198 [PPP1R3], 114019380 [PPP1R3]) and SLC2A4.
GSK3B inhibits GYS1/GYS2 by phosphorylation.
GYS1/GYS2 activates Starch.
FOXO1 dissociates from PPARGC1A.
FOXO1 induces expression of G6PC3 group (G6PC3, G6PC2, 102935880 [G6PC], 102936106 [G6PC], 102945158 [G6PC]), FBP1/102934321 [FBP] and PCK1/PCK2.
PPP1CB group inhibits PHKG2 group (PHKG2, PHKG1, CALM1, CALML6, CALM2, CALML4, CALM3, PHKA2, PHKA1, PHKB, 102930460 [CALM], 102933404 [CALM], 122461428 [CALM]) by dephosphorylation.
PPP1CB group activates GYS1/GYS2 by dephosphorylation.
PHKG2 group activates PYGB/PYGM/PYGL by phosphorylation.
PYGB/PYGM/PYGL inhibits Starch.
PDE3B inhibits 3',5'-Cyclic AMP.
3',5'-Cyclic AMP activates PRKACB group (PRKACB, PRKAR1B, PRKAR1A, PRKAR2B, 102930962 [PKA], 102937534 [PKA], 102937758 [PKA], 119564816 [PKA]).
The complex of RPTOR + MTOR activates RPS6KB2/RPS6KB1 by phosphorylation.
The complex of RPTOR + MTOR inhibits 102944935 [EIF4EBP1] by phosphorylation.
102944935 [EIF4EBP1] inhibits EIF4E2/EIF4E/EIF4E1B.
RPS6KB2/RPS6KB1 activates RPS6.
GRB2 activates SOS2/SOS1.
SOS2/SOS1 activates HRAS/KRAS/102943017 [KRAS].
HRAS/KRAS/102943017 [KRAS] activates BRAF/RAF1.
BRAF/RAF1 activates MAP2K1/MAP2K2 by phosphorylation.
MAP2K1/MAP2K2 activates MAPK3/MAPK1 by phosphorylation.
MAPK3/MAPK1 activates MKNK1/MKNK2 by phosphorylation.
MKNK1/MKNK2 activates EIF4E2/EIF4E/EIF4E1B by phosphorylation.
SHC1 group activates GRB2.
PTPN1 inhibits INSR and IRS1 group by dephosphorylation.
INPPL1/102929300 [SHIP2] inhibits Phosphatidylinositol-3,4,5-trisphosphate.
INPP5A inhibits Phosphatidylinositol-3,4,5-trisphosphate.
PRKAA2 group (PRKAA2, PRKAA1, PRKAB1, PRKAB2, PRKAG2, PRKAG3, PRKAG1) inhibits ACACA/ACACB by phosphorylation.
INS activates INSR.
MAPK10/MAPK9/MAPK8 inhibits IRS1 group by phosphorylation.
IKBKB inhibits IRS1 group by phosphorylation.
PTPRF inhibits INSR and IRS1 group by dephosphorylation.
PTPRF acts indirectly on SHC1 group.
The complex of TSC2 + TSC1 inhibits RHEB.
RHEB activates the complex of RPTOR + MTOR.

Genes:
FASN (102933656): LOW QUALITY PROTEIN: fatty acid synthase [K00665; EC 2.3.1.85]
PYGB (102933324): glycogen phosphorylase, brain form [K00688; EC 2.4.1.1]
PYGM (102945524): glycogen phosphorylase, muscle form [K00688; EC 2.4.1.1]
PYGL (102948377): glycogen phosphorylase, liver form isoform X1 [K00688; EC 2.4.1.1]
GYS1 (102943466): glycogen [starch] synthase, muscle [K00693; EC 2.4.1.11]
GYS2 (102944417): glycogen [starch] synthase, liver [K00693; EC 2.4.1.11]
HK3 (102930728): LOW QUALITY PROTEIN: hexokinase-3 [K00844; EC 2.7.1.1]
HKDC1 (102933769): hexokinase HKDC1 isoform X1 [K00844; EC 2.7.1.1]
102934001: hexokinase-1 [K00844; EC 2.7.1.1]
HK2 (102942097): hexokinase-2 isoform X1 [K00844; EC 2.7.1.1]
PHKG2 (102934958): phosphorylase b kinase gamma catalytic chain, liver\/testis isoform isoform X2 [K00871; EC 2.7.11.19]
PHKG1 (102939493): phosphorylase b kinase gamma catalytic chain, skeletal muscle\/heart isoform [K00871; EC 2.7.11.19]
PIK3CA (102929971): phosphatidylinositol 4,5-bisphosphate 3-kinase catalytic subunit alpha isoform isoform X1 [K00922; EC 2.7.1.153]
PIK3CD (102932183): phosphatidylinositol 4,5-bisphosphate 3-kinase catalytic subunit delta isoform isoform X1 [K00922; EC 2.7.1.153]
PIK3CB (102936956): phosphatidylinositol 4,5-bisphosphate 3-kinase catalytic subunit beta isoform isoform X4 [K00922; EC 2.7.1.153]
119565006: phosphatidylinositol 4,5-bisphosphate 3-kinase catalytic subunit alpha isoform isoform X1 [K00922; EC 2.7.1.153]
G6PC3 (102933338): glucose-6-phosphatase 3 isoform X1 [K01084; EC 3.1.3.9]
G6PC2 (102935291): glucose-6-phosphatase 2 [K01084; EC 3.1.3.9]
102935880: glucose-6-phosphatase catalytic subunit 1 [K01084; EC 3.1.3.9]
102936106: glucose-6-phosphatase catalytic subunit 1 [K01084; EC 3.1.3.9]
102945158: glucose-6-phosphatase catalytic subunit 1 [K01084; EC 3.1.3.9]
INPP5A (102929515): inositol polyphosphate-5-phosphatase A isoform X3 [K01106; EC 3.1.3.56]
PCK1 (102934020): phosphoenolpyruvate carboxykinase, cytosolic [GTP] [K01596; EC 4.1.1.32]
PCK2 (102943510): phosphoenolpyruvate carboxykinase [GTP], mitochondrial [K01596; EC 4.1.1.32]
ACACB (102942822): acetyl-CoA carboxylase 2 isoform X1 [K01946; EC 6.4.1.2, 6.3.4.14, 2.1.3.15]
BAD (102931799): Bcl-2-antagonist of cell death [K02158]
102930460: calmodulin-1 [K02183]
CALM1 (102932045): calmodulin-1 isoform X2 [K02183]
102933404: calmodulin-A [K02183]
CALML6 (102937453): calmodulin-like protein 6 [K02183]
CALM2 (102947195): calmodulin-2 [K02183]
CALML4 (102947444): calmodulin-like protein 4 [K02183]
CALM3 (119564375): calmodulin-3 [K02183]
122461428: calmodulin [K02183]
PIK3R2 (102933845): phosphoinositide-3-kinase regulatory subunit alpha/beta/delta [K02649]
102941819: phosphoinositide-3-kinase regulatory subunit alpha/beta/delta [K02649]
PIK3R1 (102945631): phosphoinositide-3-kinase regulatory subunit alpha/beta/delta [K02649]
HRAS (102946454): GTPase HRas [K02833]
RPS6 (102938544): small subunit ribosomal protein S6e [K02991]
GSK3B (102935600): glycogen synthase kinase-3 beta isoform X1 [K03083; EC 2.7.11.26]
SOS2 (102929489): son of sevenless homolog 2 isoform X1 [K03099]
SOS1 (102942399): son of sevenless homolog 1 isoform X1 [K03099]
EIF4E2 (102939093): translation initiation factor 4E [K03259]
EIF4E (102946334): translation initiation factor 4E [K03259]
EIF4E1B (114020665): translation initiation factor 4E [K03259]
102934321: fructose-1,6-bisphosphatase isozyme 2 [K03841; EC 3.1.3.11]
FBP1 (102936795): fructose-1,6-bisphosphatase 1 [K03841; EC 3.1.3.11]
102930962: cAMP-dependent protein kinase catalytic subunit alpha isoform X3 [K04345; EC 2.7.11.11]
102937534: cAMP-dependent protein kinase catalytic subunit alpha-like [K04345; EC 2.7.11.11]
102937758: cAMP-dependent protein kinase catalytic subunit alpha isoform X1 [K04345; EC 2.7.11.11]
PRKACB (102943305): cAMP-dependent protein kinase catalytic subunit beta isoform X1 [K04345; EC 2.7.11.11]
119564816: cAMP-dependent protein kinase catalytic subunit alpha-like isoform X2 [K04345; EC 2.7.11.11]
GRB2 (102945306): growth factor receptor-bound protein 2 isoform X1 [K04364]
BRAF (102938595): serine/threonine-protein kinase B-raf isoform X1 [K04365; EC 2.7.11.1]
RAF1 (102929883): RAF proto-oncogene serine/threonine-protein kinase isoform X1 [K04366; EC 2.7.11.1]
MAP2K1 (102945547): dual specificity mitogen-activated protein kinase kinase 1 isoform X1 [K04368; EC 2.7.12.2]
MAP2K2 (102931357): dual specificity mitogen-activated protein kinase kinase 2 [K04369; EC 2.7.12.2]
MAPK3 (102932555): mitogen-activated protein kinase 3 isoform X1 [K04371; EC 2.7.11.24]
MAPK1 (102942218): mitogen-activated protein kinase 1 isoform X1 [K04371; EC 2.7.11.24]
MKNK1 (102934703): MAP kinase-interacting serine/threonine-protein kinase 1 isoform X1 [K04372; EC 2.7.11.1]
MKNK2 (102941663): MAP kinase-interacting serine/threonine-protein kinase 2 [K04372; EC 2.7.11.1]
102932780: C-crk adapter molecule crk [K04438]
CRKL (102942619): crk-like protein [K04438]
CRK (102944956): adapter molecule crk isoform X1 [K04438]
MAPK10 (102932835): mitogen-activated protein kinase 10 isoform X4 [K04440; EC 2.7.11.24]
MAPK9 (102934812): mitogen-activated protein kinase 9 isoform X4 [K04440; EC 2.7.11.24]
MAPK8 (102935187): mitogen-activated protein kinase 8 isoform X1 [K04440; EC 2.7.11.24]
AKT3 (102929975): RAC-gamma serine/threonine-protein kinase isoform X1 [K04456; EC 2.7.11.1]
AKT1 (102939884): RAC-alpha serine/threonine-protein kinase isoform X2 [K04456; EC 2.7.11.1]
AKT2 (102947630): RAC-beta serine/threonine-protein kinase [K04456; EC 2.7.11.1]
INS (102935680): insulin [K04526]
INSR (102935205): insulin receptor isoform X1 [K04527; EC 2.7.10.1]
RPS6KB2 (102932417): ribosomal protein S6 kinase beta-2 isoform X1 [K04688; EC 2.7.11.1]
RPS6KB1 (102948337): ribosomal protein S6 kinase beta-1 isoform X1 [K04688; EC 2.7.11.1]
SOCS1 (102932360): suppressor of cytokine signaling 1 [K04694]
SOCS2 (102945521): suppressor of cytokine signaling 2 [K04695]
102945560: suppressor of cytokine signaling 2 [K04695]
SOCS3 (102930798): suppressor of cytokine signaling 3 [K04696]
114022638: suppressor of cytokine signaling 3 [K04696]
SOCS4 (102931468): suppressor of cytokine signaling 4 [K04697]
CBL (102937369): E3 ubiquitin-protein ligase CBL [K04707; EC 2.3.2.27]
PRKAR1B (102936513): cAMP-dependent protein kinase regulator [K04739]
PRKAR1A (102939555): cAMP-dependent protein kinase regulator [K04739]
PRKAR2B (102946871): cAMP-dependent protein kinase regulator [K04739]
PTPRF (102937047): receptor-type tyrosine-protein phosphatase F isoform X13 [K05695; EC 3.1.3.48]
PTPN1 (102946999): tyrosine-protein phosphatase non-receptor type 1 isoform X1 [K05696; EC 3.1.3.48]
PRKCI (102942221): protein kinase C iota type [K06069; EC 2.7.11.13]
SORBS1 (102941012): sorbin and SH3 domain containing protein 1 [K06086]
PPP1CB (102929648): serine/threonine-protein phosphatase PP1-beta catalytic subunit isoform X1 [K06269; EC 3.1.3.16]
PPP1CA (102931057): serine/threonine-protein phosphatase PP1-alpha catalytic subunit isoform X1 [K06269; EC 3.1.3.16]
102937166: serine/threonine-protein phosphatase PP1-alpha catalytic subunit [K06269; EC 3.1.3.16]
PPP1CC (102937635): serine/threonine-protein phosphatase PP1-gamma catalytic subunit [K06269; EC 3.1.3.16]
PDPK1 (102946336): 3-phosphoinositide-dependent protein kinase 1 isoform X1 [K06276; EC 2.7.11.1]
RAPGEF1 (102941951): Rap guanine nucleotide exchange factor 1 [K06277]
SHC1 (102941809): SHC-transforming protein 1 [K06279]
IRS2 (102934421): insulin receptor substrate 2 [K07187]
IRS4 (102943497): insulin receptor substrate 2 [K07187]
102933198: protein phosphatase 1 regulatory subunit 3A/B/C/D/E [K07189]
PPP1R3D (102937720): protein phosphatase 1 regulatory subunit 3A/B/C/D/E [K07189]
PPP1R3B (102940247): protein phosphatase 1 regulatory subunit 3A/B/C/D/E [K07189]
PPP1R3C (102944607): protein phosphatase 1 regulatory subunit 3A/B/C/D/E [K07189]
PPP1R3A (102947792): protein phosphatase 1 regulatory subunit 3A/B/C/D/E [K07189]
114019380: protein phosphatase 1 regulatory subunit 3A/B/C/D/E [K07189]
PPP1R3E (119563657): protein phosphatase 1 regulatory subunit 3A/B/C/D/E [K07189]
PHKA2 (102943595): phosphorylase kinase alpha/beta subunit [K07190]
PHKA1 (102947074): phosphorylase kinase alpha/beta subunit [K07190]
PHKB (102948122): phosphorylase kinase alpha/beta subunit [K07190]
SLC2A4 (102935953): solute carrier family 2, facilitated glucose transporter member 4 [K07191]
FLOT1 (102929737): flotillin-1 isoform X1 [K07192]
FLOT2 (102940218): flotillin-2 isoform X1 [K07192]
SH2B2 (102947329): SH2B adapter protein 2 [K07193]
RHOQ (102935679): Ras homolog gene family, member Q [K07194]
EXOC7 (102941232): exocyst complex component 7 isoform X1 [K07195]
TRIP10 (102940781): thyroid hormone receptor interactor 10 [K07196]
SREBF1 (102946183): sterol regulatory element-binding transcription factor 1 [K07197]
PRKAA2 (102940952): 5'-AMP-activated protein kinase catalytic subunit alpha-2 [K07198; EC 2.7.11.31]
PRKAA1 (102944011): 5'-AMP-activated protein kinase catalytic subunit alpha-1 isoform X1 [K07198; EC 2.7.11.31]
PRKAB1 (102931879): 5'-AMP-activated protein kinase subunit beta-1 isoform X2 [K07199]
PRKAB2 (119566970): 5'-AMP-activated protein kinase subunit beta-2 isoform X1 [K07199]
PRKAG2 (102929680): 5'-AMP-activated protein kinase subunit gamma-2 isoform X2 [K07200]
PRKAG3 (102936816): 5'-AMP-activated protein kinase subunit gamma-3 [K07200]
PRKAG1 (102943724): 5'-AMP-activated protein kinase subunit gamma-1 isoform X1 [K07200]
FOXO1 (102939461): forkhead box protein O1 [K07201]
PPARGC1A (102945488): peroxisome proliferator-activated receptor gamma coactivator 1-alpha isoform X2 [K07202]
MTOR (102947284): serine\/threonine-protein kinase mTOR isoform X5 [K07203; EC 2.7.11.1]
RPTOR (102940371): regulatory associated protein of mTOR [K07204]
102944935: eukaryotic translation initiation factor 4E binding protein 1 [K07205]
TSC1 (102939516): tuberous sclerosis 1 [K07206]
TSC2 (102946461): tuberous sclerosis 2 [K07207]
RHEB (102932877): Ras homolog enriched in brain [K07208]
IKBKB (102932073): inhibitor of nuclear factor kappa-B kinase subunit beta isoform X1 [K07209; EC 2.7.11.10]
KRAS (102941364): GTPase KRas isoform X1 [K07827]
102943017: GTPase KRas [K07827]
ACACA (102944285): acetyl-CoA carboxylase 1 isoform X5 [K11262; EC 6.4.1.2, 6.3.4.14, 2.1.3.15]
PKLR (102942996): pyruvate kinase PKLR isoform X2 [K12406; EC 2.7.1.40]
GCK (102932759): hexokinase-4 isoform X1 [K12407; EC 2.7.1.2]
PDE3B (102938238): cGMP-inhibited 3',5'-cyclic phosphodiesterase B [K13296; EC 3.1.4.17]
102929300: phosphatidylinositol 3,4,5-trisphosphate 5-phosphatase 2 isoform X3 [K15909; EC 3.1.3.86]
INPPL1 (102929354): phosphatidylinositol 3,4,5-trisphosphate 5-phosphatase 2 [K15909; EC 3.1.3.86]
IRS1 (102945843): insulin receptor substrate 1 [K16172]
119565054: insulin receptor substrate 1 [K16172]
SHC2 (102933759): SHC-transforming protein 2 [K17447]
SHC3 (102938973): SHC-transforming protein 3 [K17448]
SHC4 (102934651): SHC-transforming protein 4 [K17449]
TBC1D4 (102930228): TBC1 domain family member 4 [K17902]
PRKCZ (102936764): protein kinase C zeta type isoform X5 [K18952; EC 2.7.11.13]
CBLB (102943844): E3 ubiquitin-protein ligase CBL-B isoform X1 [K22517; EC 2.3.2.27]

Name of this pathway: Insulin signaling pathway - Chelonia mydas (green sea turtle)
KEGG pathway cmy04910
Class: Organismal Systems > Endocrine system
